Vitamin B6 metabolism in Mobiluncus holmesii ATCC 35242
Subsystem of AGORA2 Mobiluncus holmesii ATCC 35242, a genome-scale metabolic model of Mobiluncus holmesii ATCC 35242, version 2.01. It holds 4 reactions and 5 genes.
Reactions are grouped by the subsystem they have in other AGORA2 strains.

reaction | equation | compartment | EC | gene rule | PMID
Erythrose 4-phosphate dehydrogenase | D-Erythrose 4-phosphate + Water + Nicotinamide adenine dinucleotide ⇌ 4-Phospho-D-erythronate + 2 proton + Nicotinamide adenine dinucleotide - reduced | cytoplasm | 1.2.1.72 | HMPREF0576_RS03635 | -
Pyridoxine biosynthesis glutamine amidotransferase | Glyceraldehyde 3-phosphate + L-glutamine + D-ribulose 5-phosphate(2-) → L-glutamate + 3 Water + proton + hydrogenphosphate + Pyridoxal 5-phosphate | cytoplasm | 2.4.2.- | HMPREF0576_RS02930 or HMPREF0576_RS02925 | -
O-Phospho-4-hydroxy-L-threonine:2-oxoglutarate aminotransferase | L-glutamate + 2-Oxo-3-hydroxy-4-phosphobutanoate ⇌ 2-Oxoglutarate + O-Phospho-4-hydroxy-L-threonine | cytoplasm | 2.6.1.52 | HMPREF0576_RS08815 | -
4-Hydroxy-L-threonine synthase | Water + O-Phospho-4-hydroxy-L-threonine → 4-Hydroxy-L-threonine + hydrogenphosphate | cytoplasm | 4.2.3.1 | HMPREF0576_RS00485 | -

Genes: HMPREF0576_RS00485, HMPREF0576_RS03635, HMPREF0576_RS08815, HMPREF0576_RS02930, HMPREF0576_RS02925